A KEGG organism pathway
Organism: Pan paniscus (bonobo) (Eukaryotes > Animals > Mammals > Primates)
Genes are placed on KEGG's reference pathway by orthology. The organism may not use every step.

Interactions and regulation (reference wiring, genes placed by orthology):
* Key: -> activation, -| inhibition, => induced expression, =| repressed expression, --- binding, -+- dissociation, ..> indirect effect, -/- lost interaction, ... state change.
* TNF => VCAM1; SELE; ICAM1
* FASLG -> FAS (binding/association)
* 100986336 [TLR9] -> MYD88
* HBA1/100984160 [HBA]/100976465 [HBB] --- 100972567 [HPR]/103783441 [HPR]
* THOP1 -| KNG1
* IFNG => ICAM1; IDO2/IDO1
* F2RL1 -> GNAQ
* GNAQ -> PLCB2 group (PLCB2, PLCB1, PLCB4, PLCB3) (indirect effect)
* PLCB2 group -> PRKCA/PRKCB/PRKCG (indirect effect) via Calcium cation

Genes:
* IDO2 (100969906): indoleamine 2,3-dioxygenase [K00463; EC 1.13.11.52]
* IDO1 (100970596): indoleamine 2,3-dioxygenase [K00463; EC 1.13.11.52]
* THOP1 (100985112): thimet oligopeptidase [K01392; EC 3.4.24.15]
* PRKCA (100967981): protein kinase C alpha type [K02677; EC 2.7.11.13]
* TNF (100977674): tumor necrosis factor [K03156]
* KNG1 (100995206): kininogen-1 [K03898]
* F2RL1 (130540439): proteinase-activated receptor 2 [K04234]
* FASLG (100970360): tumor necrosis factor ligand superfamily member 6 [K04389]
* FAS (100988526): tumor necrosis factor receptor superfamily member 6 isoform X3 [K04390]
* IL1B (100993613): interleukin-1 beta [K04519]
* GNAQ (100986730): guanine nucleotide-binding protein G(q) subunit alpha isoform X1 [K04634]
* IFNG (100991779): interferon gamma [K04687]
* MYD88 (100996159): myeloid differentiation primary response protein MyD88 [K04729]
* IL6 (100967827): interleukin-6 isoform X2 [K05405]
* IL12A (100979574): interleukin-12 subunit alpha [K05406]
* IL12B (100989950): interleukin-12 subunit beta [K05425]
* IL10 (100990760): interleukin-10 isoform X1 [K05443]
* IL18 (100971499): interleukin-18 isoform X1 [K05482]
* PLCB2 (100969344): 1-phosphatidylinositol 4,5-bisphosphate phosphodiesterase beta-2 isoform X8 [K05858; EC 3.1.4.11]
* PLCB1 (100969660): 1-phosphatidylinositol 4,5-bisphosphate phosphodiesterase beta-1 isoform X2 [K05858; EC 3.1.4.11]
* PLCB4 (100978643): 1-phosphatidylinositol 4,5-bisphosphate phosphodiesterase beta-4 isoform X1 [K05858; EC 3.1.4.11]
* PLCB3 (100987524): 1-phosphatidylinositol 4,5-bisphosphate phosphodiesterase beta-3 [K05858; EC 3.1.4.11]
* LAMA4 (100973904): laminin subunit alpha-4 isoform X1 [K06241]
* ICAM1 (100980120): intercellular adhesion molecule 1 [K06490]
* SELE (100983820): E-selectin [K06494]
* VCAM1 (100992007): vascular cell adhesion protein 1 isoform X1 [K06527]
* 100970186: putative V-set and immunoglobulin domain-containing-like protein IGHV4OR15-8 [K06856]
* 100979030: putative V-set and immunoglobulin domain-containing-like protein IGHV1OR21-1 [K06856]
* 100983622: Ig heavy chain Mem5-like [K06856]
* 100989153: putative V-set and immunoglobulin domain-containing-like protein IGHV4OR15-8 [K06856]
* 103785315: putative V-set and immunoglobulin domain-containing-like protein IGHV4OR15-8 [K06856]
* 103785316: putative V-set and immunoglobulin domain-containing-like protein IGHV4OR15-8 [K06856]
* 117975722: uncharacterized protein LOC117975722 [K06856]
* 117975725: uncharacterized protein LOC117975725 [K06856]
* APOA1 (100990511): apolipoprotein A-I isoform X1 [K08757]
* 100986336: toll-like receptor 9 isoform X3 [K10161]
* NPPA (100976028): natriuretic peptides A [K12334]
* HBA1 (100983142): hemoglobin subunit alpha [K13822]
* 100984160: hemoglobin subunit alpha-3-like [K13822]
* 100976465: hemoglobin subunit beta [K13823]
* 100972567: haptoglobin isoform X1 [K14477]
* 103783441: haptoglobin-related protein [K14477]
* PRKCB (100970296): protein kinase C beta type isoform X1 [K19662; EC 2.7.11.13]
* PRKCG (100990245): protein kinase C gamma type [K19663; EC 2.7.11.13]

This pathway is African trypanosomiasis - Pan paniscus (bonobo).
KEGG pathway pps05143
Class: Human Diseases > Infectious disease: parasitic
